Zpz_sc02705.1.g00060.1.am.mk targets
Zoysia pacifica, PlantRegMap

Method: promoter motif matches that lie in conserved elements or pass the FunTFBS conservation filter

Targets with a functional binding site (FunTFBS) (73):
Zpz_sc00031.1.g00920.1.am.mkhc, Zpz_sc01154.1.g00160.1.am.mk, Zpz_sc03676.1.g00060.1.sm.mk, Zpz_sc00714.1.g00240.1.am.mk, Zpz_sc01416.1.g00070.1.sm.mkhc, Zpz_sc03189.1.g00010.1.sm.mk, Zpz_sc00055.1.g00030.1.es.mkhc, Zpz_sc00168.1.g00600.1.sm.mk, Zpz_sc04226.1.g00010.1.am.mk, Zpz_sc00516.1.g00100.1.sm.mkhc, Zpz_sc00322.1.g00330.1.sm.mkhc, Zpz_sc02694.1.g00020.1.sm.mkhc, Zpz_sc02045.1.g00150.1.sm.mk, Zpz_sc03865.1.g00060.1.am.mk, Zpz_sc01815.1.g00100.1.sm.mkhc, Zpz_sc00029.1.g01020.1.sm.mk, Zpz_sc00029.1.g01040.1.am.mk, Zpz_sc00103.1.g00050.1.sm.mkhc, Zpz_sc01065.1.g00170.1.am.mk, Zpz_sc00403.1.g00240.1.am.mk, Zpz_sc01527.1.g00080.1.sm.mk, Zpz_sc00410.1.g00140.1.sm.mkhc, Zpz_sc00274.1.g00400.1.sm.mk, Zpz_sc00097.1.g00240.1.sm.mkhc, Zpz_sc01221.1.g00090.1.sm.mkhc,
Zpz_sc00103.1.g00040.1.am.mkhc, Zpz_sc00464.1.g00150.1.am.mk, Zpz_sc00632.1.g00320.1.sm.mk, Zpz_sc00031.1.g00910.1.am.mk, Zpz_sc00483.1.g00370.1.es.mkhc, Zpz_sc00868.1.g00080.1.am.mk, Zpz_sc00794.1.g00170.1.sm.mkhc, Zpz_sc03047.1.g00080.1.sm.mk, Zpz_sc01827.1.g00090.1.sm.mkhc, Zpz_sc02984.1.g00070.1.am.mk, Zpz_sc00309.1.g00140.1.sm.mkhc, Zpz_sc00142.1.g00300.1.am.mk, Zpz_sc03865.1.g00080.1.sm.mkhc, Zpz_sc00419.1.g00050.1.sm.mkhc, Zpz_sc02124.1.g00100.1.sm.mkhc, Zpz_sc02498.1.g00020.1.am.mk, Zpz_sc03041.1.g00020.1.sm.mkhc, Zpz_sc01814.1.g00040.1.am.mk, Zpz_sc01681.1.g00120.1.sm.mkhc, Zpz_sc04540.1.g00010.1.am.mkhc, Zpz_sc02045.1.g00140.1.am.mk, Zpz_sc01556.1.g00060.1.sm.mkhc, Zpz_sc01802.1.g00110.1.sm.mkhc, Zpz_sc00516.1.g00090.1.sm.mkhc, Zpz_sc00097.1.g00780.1.sm.mkhc,
Zpz_sc00464.1.g00160.1.am.mkhc, Zpz_sc01119.1.g00080.1.am.mk, Zpz_sc03047.1.g00060.1.am.mkhc, Zpz_sc00059.1.g00040.1.sm.mk, Zpz_sc01634.1.g00040.1.sm.mkhc, Zpz_sc00706.1.g00130.1.sm.mkhc, Zpz_sc02430.1.g00080.1.am.mk, Zpz_sc01412.1.g00060.1.sm.mkhc, Zpz_sc00022.1.g00060.1.sm.mk, Zpz_sc00086.1.g00360.1.am.mkhc, Zpz_sc00917.1.g00050.1.sm.mk, Zpz_sc00072.1.g00450.1.sm.mkhc, Zpz_sc01026.1.g00100.1.sm.mkhc, Zpz_sc00032.1.g00170.1.sm.mkhc, Zpz_sc01238.1.g00060.1.sm.mkhc, Zpz_sc01264.1.g00040.1.sm.mkhc, Zpz_sc04772.1.g00020.1.am.mkhc, Zpz_sc01443.1.g00070.1.am.mk, Zpz_sc03206.1.g00010.1.am.mkhc, Zpz_sc00632.1.g00310.1.sm.mk, Zpz_sc00868.1.g00230.1.sm.mkhc, Zpz_sc01990.1.g00050.1.sm.mkhc, Zpz_sc00892.1.g00090.1.sm.mkhc

Targets with a motif in a conserved element (206):
Zpz_sc00741.1.g00030.1.sm.mkhc, Zpz_sc03050.1.g00060.1.sm.mkhc, Zpz_sc00097.1.g00450.1.sm.mkhc, Zpz_sc04664.1.g00040.1.sm.mkhc, Zpz_sc00151.1.g00080.1.am.mk, Zpz_sc01380.1.g00010.1.sm.mkhc, Zpz_sc00443.1.g00370.1.am.mk, Zpz_sc03935.1.g00030.1.sm.mk, Zpz_sc01828.1.g00060.1.sm.mkhc, Zpz_sc01864.1.g00090.1.am.mkhc, Zpz_sc02285.1.g00100.1.sm.mk, Zpz_sc01900.1.g00190.1.sm.mkhc, Zpz_sc01003.1.g00220.1.sm.mkhc, Zpz_sc00249.1.g00020.1.sm.mkhc, Zpz_sc01001.1.g00030.1.sm.mkhc, Zpz_sc00338.1.g00180.1.sm.mk, Zpz_sc03148.1.g00020.1.es.mkhc, Zpz_sc00284.1.g00330.1.sm.mk, Zpz_sc00344.1.g00360.1.am.mk, Zpz_sc00091.1.g00260.1.sm.mk, Zpz_sc00033.1.g00530.1.sm.mkhc, Zpz_sc00385.1.g00370.1.es.mkhc, Zpz_sc01467.1.g00070.1.am.mk, Zpz_sc00740.1.g00060.1.sm.mkhc, Zpz_sc01388.1.g00070.1.am.mk,
Zpz_sc00837.1.g00100.1.am.mk, Zpz_sc00459.1.g00120.1.es.mkhc, Zpz_sc01218.1.g00250.1.es.mkhc, Zpz_sc00069.1.g00160.1.am.mk, Zpz_sc03878.1.g00010.1.am.mkhc, Zpz_sc02247.1.g00050.1.sm.mk, Zpz_sc00157.1.g00400.1.sm.mkhc, Zpz_sc05151.1.g00010.1.am.mk, Zpz_sc00196.1.g00150.1.am.mk, Zpz_sc01775.1.g00050.1.am.mk, Zpz_sc00807.1.g00150.1.sm.mkhc, Zpz_sc02440.1.g00020.1.am.mk, Zpz_sc04071.1.g00030.1.sm.mkhc, Zpz_sc01269.1.g00110.1.am.mk, Zpz_sc00097.1.g00830.1.sm.mk, Zpz_sc02458.1.g00040.1.sm.mkhc, Zpz_sc00543.1.g00050.1.sm.mkhc, Zpz_sc00551.1.g00210.1.am.mkhc, Zpz_sc01555.1.g00140.1.sm.mkhc, Zpz_sc01528.1.g00040.1.sm.mkhc, Zpz_sc03580.1.g00040.1.sm.mk, Zpz_sc00001.1.g02030.1.sm.mk, Zpz_sc01603.1.g00040.1.sm.mkhc, Zpz_sc01682.1.g00160.1.sm.mkhc, Zpz_sc00235.1.g00090.1.am.mk,
Zpz_sc00373.1.g00150.1.am.mk, Zpz_sc00891.1.g00040.1.sm.mkhc, Zpz_sc01677.1.g00110.1.sm.mkhc, Zpz_sc00752.1.g00060.1.sm.mkhc, Zpz_sc00396.1.g00130.1.am.mk, Zpz_sc01274.1.g00090.1.am.mk, Zpz_sc00344.1.g00350.1.am.mkhc, Zpz_sc01202.1.g00070.1.am.mk, Zpz_sc00437.1.g00200.1.sm.mk, Zpz_sc00555.1.g00220.1.sm.mkhc, Zpz_sc00740.1.g00180.1.sm.mk, Zpz_sc00050.1.g00390.1.am.mk, Zpz_sc02851.1.g00090.1.sm.mk, Zpz_sc01548.1.g00150.1.am.mk, Zpz_sc01770.1.g00140.1.sm.mk, Zpz_sc00405.1.g00130.1.am.mkhc, Zpz_sc01228.1.g00110.1.sm.mkhc, Zpz_sc03021.1.g00050.1.sm.mk, Zpz_sc00821.1.g00060.1.am.mkhc, Zpz_sc00946.1.g00190.1.sm.mkhc, Zpz_sc00585.1.g00360.1.sm.mk, Zpz_sc00002.1.g01620.1.am.mkhc, Zpz_sc00145.1.g00160.1.am.mk, Zpz_sc00137.1.g00340.1.sm.mk, Zpz_sc01098.1.g00090.1.sm.mkhc,
Zpz_sc01146.1.g00290.1.sm.mk, Zpz_sc00856.1.g00120.1.sm.mkhc, Zpz_sc00148.1.g00510.1.sm.mkhc, Zpz_sc02372.1.g00090.1.sm.mk, Zpz_sc00208.1.g00450.1.am.mk, Zpz_sc02506.1.g00090.1.sm.mk, Zpz_sc01662.1.g00070.1.sm.mk, Zpz_sc00592.1.g00050.1.sm.mkhc, Zpz_sc00717.1.g00050.1.am.mk, Zpz_sc00286.1.g00180.1.sm.mkhc, Zpz_sc00651.1.g00110.1.am.mk, Zpz_sc00719.1.g00190.1.sm.mk, Zpz_sc01115.1.g00290.1.sm.mkhc, Zpz_sc04861.1.g00010.1.am.mkhc, Zpz_sc00769.1.g00110.1.am.mk, Zpz_sc00718.1.g00060.1.sm.mkhc, Zpz_sc00849.1.g00050.1.sm.mkhc, Zpz_sc01862.1.g00070.1.sm.mkhc, Zpz_sc05263.1.g00030.1.am.mkhc, Zpz_sc04489.1.g00050.1.am.mk, Zpz_sc02442.1.g00110.1.sm.mkhc, Zpz_sc00547.1.g00010.1.am.mkhc, Zpz_sc00338.1.g00390.1.sm.mk, Zpz_sc00001.1.g01580.1.am.mk, Zpz_sc03047.1.g00010.1.sm.mk,
Zpz_sc00115.1.g00280.1.sm.mk, Zpz_sc01683.1.g00050.1.sm.mkhc, Zpz_sc02262.1.g00020.1.sm.mkhc, Zpz_sc01974.1.g00100.1.sm.mkhc, Zpz_sc02440.1.g00010.1.sm.mk, Zpz_sc00047.1.g00170.1.am.mk, Zpz_sc01605.1.g00030.1.sm.mk, Zpz_sc02069.1.g00010.1.sm.mkhc, Zpz_sc03699.1.g00020.1.sm.mkhc, Zpz_sc03794.1.g00020.1.sm.mkhc, Zpz_sc00050.1.g00230.1.sm.mkhc, Zpz_sc02443.1.g00050.1.sm.mkhc, Zpz_sc04566.1.g00020.1.am.mk, Zpz_sc02146.1.g00110.1.sm.mkhc, Zpz_sc01689.1.g00160.1.sm.mkhc, Zpz_sc02717.1.g00010.1.am.mk, Zpz_sc00232.1.g00060.1.sm.mkhc, Zpz_sc00121.1.g00210.1.sm.mk, Zpz_sc01773.1.g00140.1.am.mkhc, Zpz_sc00190.1.g00130.1.sm.mkhc, Zpz_sc00249.1.g00030.1.am.mk, Zpz_sc01181.1.g00040.1.sm.mk, Zpz_sc02694.1.g00080.1.sm.mk, Zpz_sc00001.1.g03340.1.sm.mkhc, Zpz_sc02366.1.g00050.1.sm.mk,
Zpz_sc02763.1.g00040.1.sm.mk, Zpz_sc03491.1.g00070.1.sm.mkhc, Zpz_sc00986.1.g00020.1.am.mk, Zpz_sc00592.1.g00040.1.am.mk, Zpz_sc00257.1.g00420.1.sm.mk, Zpz_sc00039.1.g00230.1.am.mk, Zpz_sc01202.1.g00080.1.sm.mk, Zpz_sc04372.1.g00030.1.am.mk, Zpz_sc00798.1.g00240.1.sm.mk, Zpz_sc00237.1.g00620.1.am.mk, Zpz_sc01117.1.g00020.1.am.mk, Zpz_sc02388.1.g00010.1.sm.mkhc, Zpz_sc02934.1.g00090.1.am.mkhc, Zpz_sc00187.1.g00510.1.am.mk, Zpz_sc00345.1.g00190.1.am.mk, Zpz_sc02763.1.g00030.1.sm.mkhc, Zpz_sc02016.1.g00020.1.sm.mkhc, Zpz_sc02309.1.g00090.1.sm.mk, Zpz_sc01548.1.g00140.1.am.mk, Zpz_sc00304.1.g00090.1.sm.mkhc, Zpz_sc00117.1.g00560.1.sm.mkhc, Zpz_sc02381.1.g00030.1.sm.mkhc, Zpz_sc03071.1.g00100.1.sm.mk, Zpz_sc00856.1.g00160.1.sm.mk, Zpz_sc02285.1.g00110.1.sm.mkhc,
Zpz_sc00660.1.g00290.1.sm.mkhc, Zpz_sc04354.1.g00010.1.am.mk, Zpz_sc01088.1.g00200.1.sm.mk, Zpz_sc02228.1.g00030.1.sm.mkhc, Zpz_sc00115.1.g00150.1.sm.mkhc, Zpz_sc01605.1.g00020.1.sm.mkhc, Zpz_sc01273.1.g00030.1.sm.mkhc, Zpz_sc00717.1.g00060.1.sm.mkhc, Zpz_sc00206.1.g00090.1.sm.mk, Zpz_sc05128.1.g00020.1.sm.mkhc, Zpz_sc00412.1.g00420.1.sm.mkhc, Zpz_sc00521.1.g00370.1.sm.mk, Zpz_sc00515.1.g00060.1.sm.mk, Zpz_sc03929.1.g00040.1.am.mkhc, Zpz_sc00374.1.g00270.1.sm.mkhc, Zpz_sc00663.1.g00300.1.sm.mk, Zpz_sc01337.1.g00080.1.sm.mkhc, Zpz_sc04878.1.g00010.1.am.mk, Zpz_sc03491.1.g00050.1.am.mkhc, Zpz_sc00235.1.g00340.1.sm.mkhc, Zpz_sc02156.1.g00020.1.am.mkhc, Zpz_sc00346.1.g00010.1.sm.mk, Zpz_sc03096.1.g00030.1.am.mk, Zpz_sc00069.1.g00020.1.am.mkhc, Zpz_sc01185.1.g00020.1.am.mkhc,
Zpz_sc00051.1.g00090.1.sm.mk, Zpz_sc02127.1.g00070.1.sm.mkhc, Zpz_sc00783.1.g00080.1.am.mkhc, Zpz_sc01914.1.g00130.1.sm.mkhc, Zpz_sc00310.1.g00270.1.sm.mk, Zpz_sc01394.1.g00170.1.sm.mkhc, Zpz_sc03228.1.g00040.1.am.mk, Zpz_sc01453.1.g00080.1.am.mk, Zpz_sc02515.1.g00010.1.am.mk, Zpz_sc02717.1.g00020.1.sm.mkhc, Zpz_sc01838.1.g00130.1.sm.mkhc, Zpz_sc00389.1.g00120.1.am.mkhc, Zpz_sc01019.1.g00130.1.sm.mkhc, Zpz_sc03257.1.g00020.1.sm.mkhc, Zpz_sc03594.1.g00020.1.sm.mkhc, Zpz_sc00345.1.g00200.1.am.mkhc, Zpz_sc00793.1.g00160.1.am.mk, Zpz_sc03893.1.g00020.1.sm.mk, Zpz_sc03066.1.g00080.1.sm.mk, Zpz_sc04878.1.g00020.1.am.mkhc, Zpz_sc03202.1.g00080.1.sm.mk, Zpz_sc00109.1.g00240.1.am.mk, Zpz_sc00032.1.g00290.1.sm.mkhc, Zpz_sc04503.1.g00020.1.es.mkhc, Zpz_sc03241.1.g00060.1.sm.mkhc,
Zpz_sc00013.1.g00570.1.am.mk, Zpz_sc02245.1.g00100.1.sm.mkhc, Zpz_sc02098.1.g00020.1.sm.mkhc, Zpz_sc00299.1.g00060.1.am.mk, Zpz_sc02146.1.g00100.1.am.mk, Zpz_sc01315.1.g00020.1.sm.mkhc
